Organism: Congregibacter litoralis KT71. Proteins placed by automatic annotation (unreviewed entries).

Sub-pathway: acetoacetate from (S)-3-hydroxy-3-methylglutaryl-CoA
Step 1 of 1: hydroxymethylglutaryl-CoA lyase (EC 4.1.3.4). Genes: KT71_01290 (A4A6C2)
  (3S)-3-hydroxy-3-methylglutaryl-CoA = acetoacetate + acetyl-CoA [RHEA:24404]

Pathway: (S)-3-hydroxy-3-methylglutaryl-CoA degradation (metabolic intermediate metabolism) in Congregibacter litoralis KT71.
